Organism: Cucumis sativus
Source: MapMan bin assignment (MapMan store resource 536)

Genes assigned to this bin (1):
- csav3_1g041340

MapMan bin: Lipid metabolism > fatty acid metabolism > plastidial fatty acid synthase (ptFAS) system > ketoacyl-ACP synthase (ptKAS) activities > ketoacyl-ACP synthase II
Identifier: 5.1.4.2.2
Parent bin: Lipid metabolism > fatty acid metabolism > plastidial fatty acid synthase (ptFAS) system > ketoacyl-ACP synthase (ptKAS) activities
